# Vancomycin resistance - Luteipulveratus mongoliensis
KEGG pathway lmoi01502
Organism: Luteipulveratus mongoliensis (Prokaryotes > Bacteria > Actinomycetota > Luteipulveratus)
Projected from a reference pathway through KEGG orthologs, so not all of it need apply to this organism.
Class: Human Diseases > Drug resistance: antimicrobial

[Interactions and regulation (reference wiring, genes placed by orthology)]
Vancomycin is linked to VV02_02725 [vanSAc] (relation type not given).
VV02_02725 [vanSAc] activates VV02_02720 [vanRAc] by phosphorylation.
VV02_02720 [vanRAc] induces expression of VV02_05200 [vanY]/VV02_22535 [vanY].

[Genes]
VV02_17390: phospho-N-acetylmuramoyl-pentapeptide-transferase [K01000; EC 2.7.8.13]
VV02_21220: phospho-N-acetylmuramoyl-pentapeptide-transferase [K01000; EC 2.7.8.13]
VV02_09350: alanine racemase [K01775; EC 5.1.1.1]
VV02_11555: D-alanine--D-alanine ligase [K01921; EC 6.3.2.4]
VV02_17395: UDP-N-acetylmuramoyl-tripeptide--D-alanyl-D-alanine ligase [K01929; EC 6.3.2.10]
VV02_17375: UDP-diphospho-muramoylpentapeptide beta-N-acetylglucosaminyltransferase [K02563; EC 2.4.1.227]
VV02_05200: hypothetical protein [K07260; EC 3.4.17.14]
VV02_22535: hypothetical protein [K07260; EC 3.4.17.14]
VV02_02725: histidine kinase [K18351; EC 2.7.13.3]
VV02_02720: two-component system, OmpR family, response regulator VanR [K18352]
VV02_23765: vancomycin resistance protein VanJ [K18353]
